L-methionine biosynthesis via de novo pathway in Metabacillus mangrovi

Class: Amino-acid biosynthesis. Proteins placed by automatic annotation (unreviewed entries).

Sub-pathway: L-homoserine from L-aspartate
Step 1 of 3: aspartate kinase (EC 2.7.2.4). Genes: dapG (GKZ89_05190, A0A7X2V3K8), GKZ89_05815 (A0A7X2V4A8)
  L-aspartate + ATP = 4-phospho-L-aspartate + ADP [RHEA:23776]
Step 2 of 3: aspartate-semialdehyde dehydrogenase (EC 1.2.1.11). Genes: asd (GKZ89_05185, A0A7X2S3Y1)
  L-aspartate 4-semialdehyde + phosphate + NADP(+) = 4-phospho-L-aspartate + NADPH + H(+) [RHEA:24284]
Step 3 of 3: homoserine dehydrogenase (EC 1.1.1.3). Genes: GKZ89_10645 (A0A7X2V5A9)
  L-homoserine + NADP(+) = L-aspartate 4-semialdehyde + NADPH + H(+) [RHEA:15761]

Sub-pathway: L-methionine from L-homocysteine (MetH route)
Step 1 of 1: methionine synthase (EC 2.1.1.13). Genes: metH (GKZ89_07635, A0A7X2S406)
  (6S)-5-methyl-5,6,7,8-tetrahydrofolate + L-homocysteine = (6S)-5,6,7,8-tetrahydrofolate + L-methionine [RHEA:11172]

Sub-pathway: O-acetyl-L-homoserine from L-homoserine
Step 1 of 1: homoserine O-acetyltransferase (EC 2.3.1.31). Genes: metA (GKZ89_01630, A0A7X2S1J8)
  L-homoserine + acetyl-CoA = O-acetyl-L-homoserine + CoA [RHEA:13701]

Not placed at a step:
Other members. Genes: metE (GKZ89_04555, A0A7X2S360)
